Organism: Halanaeroarchaeum sulfurireducens HSR2, genome GCF_001011115.1 (Euryarchaeota); 8 of 12 orthologous groups of one pathway present.

- gch3, Archaeal GTP cyclohydrolase III (COG2429; EC 3.5.4.29): HLASF_RS07520 (WP_050048730.1, 254 aa)
  GTP + 3 H2O = 2-amino-5-formylamino-6-(5-phospho-D-ribosylamino)pyrimidin-4(3H)-one + 2 phosphate + 2 H(+)
- ArfB, 2-amino-5-formylamino-6-ribosylaminopyrimidin-4-one 5'-monophosphate deformylase (COG1402; EC 3.5.1.102): HLASF_RS02370 (WP_050047804.1, 244 aa)
  2-amino-5-formylamino-6-(5-phospho-D-ribosylamino)pyrimidin-4(3H)-one + H2O = 2,5-diamino-6-(1-D-ribosylamino)pyrimidin-4(3H)-one 5'-phosphate + formate + H(+)
- RibD2, 5-amino-6-(5-phosphoribosylamino)uracil reductase (COG1985; EC 1.1.1.193): HLASF_RS08000 (WP_050048817.1, 226 aa)
  5-amino-6-(5-phospho-D-ribitylamino)uracil + NADP(+) = 5-amino-6-(5-phospho-D-ribosylamino)uracil + NADPH + H(+)
- RibB, 3,4-dihydroxy-2-butanone 4-phosphate synthase (COG0108; EC 4.1.99.12): HLASF_RS01070 (WP_050047574.1, 222 aa)
  D-ribulose 5-phosphate = (2S)-2-hydroxy-3-oxobutyl phosphate + formate + H(+)
- RibE, 6,7-dimethyl-8-ribityllumazine synthase (COG0054; EC 2.5.1.78): HLASF_RS05985 (WP_050048450.1, 133 aa)
  (2S)-2-hydroxy-3-oxobutyl phosphate + 5-amino-6-(D-ribitylamino)uracil = 6,7-dimethyl-8-(1-D-ribityl)lumazine + phosphate + 2 H2O + H(+)
- RibC, Riboflavin synthase (COG0307; EC 2.5.1.9): HLASF_RS01855 (WP_050047710.1, 197 aa)
  2 6,7-dimethyl-8-(1-D-ribityl)lumazine + H(+) = 5-amino-6-(D-ribitylamino)uracil + riboflavin
- RifK, Archaeal riboflavin kinase (COG1339; EC 2.7.1.161): HLASF_RS01065 (WP_050047573.1, 235 aa)
  riboflavin + CTP = CDP + FMN + H(+)
- RibL, FAD synthase (COG0615; EC 2.7.7.2): HLASF_RS05610 (WP_050048380.1, 143 aa)
  FMN + ATP + H(+) = FAD + diphosphate
Not found in this genome: ribA (COG0807), RibD1 (COG0117), RibCA (COG1731), RibF1 (COG0196)

Pathway or system: Riboflavin/FAD biosynthesis.
